Adenosylcobalamin biosynthesis in Algoriphagus aquaeductus

Class: Cofactor biosynthesis. Proteins placed by automatic annotation (unreviewed entries).

Sub-pathway: adenosylcobalamin from cob(II)yrinate a,c-diamide
Step 2 of 7: corrinoid adenosyltransferase (EC 2.5.1.17). Genes: CLV31_105247 (A0A326S2P9)
  2 cob(II)yrinate a,c diamide + reduced [electron-transfer flavoprotein] + 2 ATP = 2 adenosylcob(III)yrinate a,c-diamide + 2 triphosphate + oxidized [electron-transfer flavoprotein] + 3 H(+) [RHEA:11528]
  2 cob(II)alamin + reduced [electron-transfer flavoprotein] + 2 ATP = 2 adenosylcob(III)alamin + 2 triphosphate + oxidized [electron-transfer flavoprotein] + 3 H(+) [RHEA:28671]
